Organism: Sapajus apella. Proteins placed by automatic annotation (unreviewed entries).

Member: very-long-chain 3-oxoacyl-CoA synthase (EC 2.3.1.199). Genes: ELOVL2 (A0A6J3FJ96), ELOVL3 (A0A6J3I447)
  a very-long-chain acyl-CoA + malonyl-CoA + H(+) = a very-long-chain 3-oxoacyl-CoA + CO2 + CoA [RHEA:32727]
Member: very-long-chain 3-oxoacyl-CoA synthase (EC 2.3.1.199). Genes: ELOVL5 (A0A6J3JMJ3)
  a very-long-chain acyl-CoA + malonyl-CoA + H(+) = a very-long-chain 3-oxoacyl-CoA + CO2 + CoA [RHEA:32727]
  (5Z,8Z,11Z,14Z)-eicosatetraenoyl-CoA + malonyl-CoA + H(+) = (7Z,10Z,13Z,16Z)-3-oxodocosatetraenoyl-CoA + CO2 + CoA [RHEA:36475]
  (9Z,12Z,15Z)-octadecatrienoyl-CoA + malonyl-CoA + H(+) = (11Z,14Z,17Z)-3-oxoeicosatrienoyl-CoA + CO2 + CoA [RHEA:36523]
  (9Z)-octadecenoyl-CoA + malonyl-CoA + H(+) = 3-oxo-(11Z)-eicosenoyl-CoA + CO2 + CoA [RHEA:36511]
  (9Z,12Z)-octadecadienoyl-CoA + malonyl-CoA + H(+) = (11Z,14Z)-3-oxoicosa-11,14-dienoyl-CoA + CO2 + CoA [RHEA:36503]
  (9Z)-hexadecenoyl-CoA + malonyl-CoA + H(+) = 3-oxo-(11Z)-octadecenoyl-CoA + CO2 + CoA [RHEA:39675]
  (6Z,9Z,12Z,15Z)-octadecatetraenoyl-CoA + malonyl-CoA + H(+) = 3-oxo-(8Z,11Z,14Z,17Z)-eicosatetraenoyl-CoA + CO2 + CoA [RHEA:35391]
  (11Z)-octadecenoyl-CoA + malonyl-CoA + H(+) = 3-oxo-(13Z)-eicosenoyl-CoA + CO2 + CoA [RHEA:39679]
  (6Z,9Z,12Z)-octadecatrienoyl-CoA + malonyl-CoA + H(+) = 3-oxo-(8Z,11Z,14Z)-eicosatrienoyl-CoA + CO2 + CoA [RHEA:35379]
Member: acyl-CoA (8-3)-desaturase (EC 1.14.19.44). Genes: FADS1 (A0A6J3I939)
  (8Z,11Z,14Z,17Z)-eicosatetraenoyl-CoA + 2 Fe(II)-[cytochrome b5] + O2 + 2 H(+) = (5Z,8Z,11Z,14Z,17Z)-eicosapentaenoyl-CoA + 2 Fe(III)-[cytochrome b5] + 2 H2O [RHEA:46420]
  (8Z,11Z,14Z)-eicosatrienoyl-CoA + 2 Fe(II)-[cytochrome b5] + O2 + 2 H(+) = (5Z,8Z,11Z,14Z)-eicosatetraenoyl-CoA + 2 Fe(III)-[cytochrome b5] + 2 H2O [RHEA:46424]
  (11E)-octadecenoyl-CoA + 2 Fe(II)-[cytochrome b5] + O2 + 2 H(+) = (5Z,11E)-octadecadienoyl-CoA + 2 Fe(III)-[cytochrome b5] + 2 H2O [RHEA:46060]
Member: acyl-CoA 6-desaturase (EC 1.14.19.3). Genes: FADS2 (A0A6J3IAN6)
  (9Z,12Z)-octadecadienoyl-CoA + 2 Fe(II)-[cytochrome b5] + O2 + 2 H(+) = (6Z,9Z,12Z)-octadecatrienoyl-CoA + 2 Fe(III)-[cytochrome b5] + 2 H2O [RHEA:47140]
  (9Z,12Z,15Z)-octadecatrienoyl-CoA + 2 Fe(II)-[cytochrome b5] + O2 + 2 H(+) = (6Z,9Z,12Z,15Z)-octadecatetraenoyl-CoA + 2 Fe(III)-[cytochrome b5] + 2 H2O [RHEA:47144]
  (11E)-octadecenoyl-CoA + 2 Fe(II)-[cytochrome b5] + O2 + 2 H(+) = (6Z,11E)-octadecadienoyl-CoA + 2 Fe(III)-[cytochrome b5] + 2 H2O [RHEA:46064]
  (11Z,14Z)-eicosadienoyl-CoA + 2 Fe(II)-[cytochrome b5] + O2 + 2 H(+) = (8Z,11Z,14Z)-eicosatrienoyl-CoA + 2 Fe(III)-[cytochrome b5] + 2 H2O [RHEA:39567]
  (9Z,12Z,15Z,18Z,21Z)-tetracosapentaenoyl-CoA + 2 Fe(II)-[cytochrome b5] + O2 + 2 H(+) = (6Z,9Z,12Z,15Z,18Z,21Z)-tetracosahexaenoyl-CoA + 2 Fe(III)-[cytochrome b5] + 2 H2O [RHEA:36999]
  (11Z,14Z,17Z)-eicosatrienoyl-CoA + 2 Fe(II)-[cytochrome b5] + O2 + 2 H(+) = (8Z,11Z,14Z,17Z)-eicosatetraenoyl-CoA + 2 Fe(III)-[cytochrome b5] + 2 H2O [RHEA:39571]
Other members. Genes: FADS3 (A0A6J3I9M9)

Pathway: polyunsaturated fatty acid biosynthesis (lipid metabolism) in Sapajus apella.
